AMP biosynthesis via de novo pathway in Methanobrevibacter gottschalkii DSM 11977

Class: Purine metabolism. Proteins placed by automatic annotation (unreviewed entries).

Sub-pathway: AMP from IMP
Step 1 of 2: adenylosuccinate synthase (EC 6.3.4.4). Genes: purA (EDC42_1029, A0A3N5C0P7)
  IMP + L-aspartate + GTP = N(6)-(1,2-dicarboxyethyl)-AMP + GDP + phosphate + 2 H(+) [RHEA:15753]
Step 2 of 2: adenylosuccinate lyase (EC 4.3.2.2). Genes: EDC42_0293 (A0A3N5B6M3)
  N(6)-(1,2-dicarboxyethyl)-AMP = fumarate + AMP [RHEA:16853]
  (2S)-2-[5-amino-1-(5-phospho-beta-D-ribosyl)imidazole-4-carboxamido]succinate = 5-amino-1-(5-phospho-beta-D-ribosyl)imidazole-4-carboxamide + fumarate [RHEA:23920]
